One subsystem of KBase model GCF_000015265.1, a genome-scale metabolic model of Nocardioides sp. JS614: 7 reactions and 17 genes.
The model file names no subsystems; reactions are grouped by the subsystem or pathway that their identifiers have in BiGG, VMH, KEGG or MetaCyc, so a group may be only a fragment of its pathway.

1. 2-phenylacetamide amidohydrolase, EC 3.5.1.4
   H2O + H+ + 2-Phenylacetamide <=> NH3 + PACT  (cytosol)
   Genes: NOCA_RS02310

2. acetaldehyde:NAD+ oxidoreductase (CoA-acetylating), EC 1.2.1.10
   NAD + CoA + Acetaldehyde <=> NADH + Acetyl-CoA + H+  (cytosol)
   Genes: NOCA_RS21865

3. (S)-3-hydroxyacyl-CoA:NAD+ oxidoreductase, EC 1.1.1.157, 1.1.1.35
   NAD + 4 H+ + (3S)-3-Hydroxyadipyl-CoA <=> NADH + 3-Oxoadipyl-CoA  (cytosol)
   Genes: NOCA_RS20880 and NOCA_RS22080 and NOCA_RS23210 and NOCA_RS05775 and NOCA_RS15930 and NOCA_RS24555 and NOCA_RS23705

4. 4-hydroxy-2-oxopentanoate pyruvate-lyase (acetaldehyde-forming), EC 4.1.3.39
   Pyruvate + Acetaldehyde <=> 4-Hydroxy-2-oxovalerate  (cytosol)
   Genes: NOCA_RS09755 and NOCA_RS12340

5. 2-oxopent-4-enoate hydratase, EC 4.2.1.80
   H2O + Oxopent-4-enoate => 4-Hydroxy-2-oxovalerate  (cytosol)
   Genes: NOCA_RS15555 and NOCA_RS12350 and NOCA_RS09765

6. L-Phenylalanine:2-oxoglutarate aminotransferase, EC 2.6.1.1, 2.6.1.5, 2.6.1.57
   2-Oxoglutarate + L-Phenylalanine <=> L-Glutamate + Phenylpyruvate  (cytosol)
   Genes: NOCA_RS24315 or NOCA_RS16905

7. Phenylpyruvate:oxygen oxidoreductase (hydroxylating,decarboxylating), EC 1.13.11.27
   O2 + Phenylpyruvate => CO2 + 2-Hydroxyphenylacetate  (cytosol)
   Genes: NOCA_RS07960

Genes: NOCA_RS02310, NOCA_RS21865, NOCA_RS07960, NOCA_RS20880, NOCA_RS22080, NOCA_RS23210, NOCA_RS05775, NOCA_RS15930, NOCA_RS24555, NOCA_RS23705, NOCA_RS09755, NOCA_RS12340, NOCA_RS15555, NOCA_RS12350, NOCA_RS09765, NOCA_RS24315, NOCA_RS16905

Subsystem: Phenylalanine metabolism